EMBL GEMs Tangfeifania diversioriginum DSM 27063: Transport, Outer Membrane
Organism: Tangfeifania diversioriginum DSM 27063
15 reactions and 7 genes.
The model file names no subsystems; reactions are grouped by the subsystem or pathway that their identifiers have in BiGG, VMH, KEGG or MetaCyc, so a group may be only a fragment of its pathway.

1. 3-methylbutanoic acid transport via diffusion (extracellular to periplasm)
   3-Methylbutanoic acid [extracellular space] <=> 3-Methylbutanoic acid [periplasm]
   Genes: WP_083578168.1 or WP_083578231.1

2. 3OXOADPt LPAREN ex RPAREN
   3-Oxoadipate [extracellular space] <=> 3-Oxoadipate [periplasm]

3. Butanol transport via diffusion (extracellular to periplasm)
   Butanol [extracellular space] <=> Butanol [periplasm]
   Genes: WP_083578168.1 or WP_083578231.1

4. Fe-enterobactin transport via ton system (extracellular)
   Fe-enterobactin [extracellular space] + H+ [periplasm] => H+ [cytosol] + Fe-enterobactin [periplasm]

5. Guanine transport via diffusion (extracellular to periplasm)
   Guanine [extracellular space] <=> Guanine [periplasm]
   Genes: WP_083578168.1 or WP_083578231.1

6. 4-hydroxyphenylacetate transport via diffusion (extracellular to periplasm)
   4-Hydroxyphenylacetate [extracellular space] <=> 4-Hydroxyphenylacetate [periplasm]
   Genes: WP_073165759.1

7. Isobutyrate transport via diffusion (extracellular to periplasm)
   Isobutyrate [extracellular space] <=> Isobutyrate [periplasm]
   Genes: WP_083578168.1 or WP_083578231.1

8. KDO(2)-lipid IV A transport via vector (periplasm to extracellular)
   KDO(2)-lipid IV(A) [periplasm] => KDO(2)-lipid IV(A) [extracellular space]

9. Oxalate:Formate antiporter (extracellular to periplasm)
   Oxalate [extracellular space] <=> Oxalate [periplasm]
   Genes: WP_083578168.1 or WP_083578231.1

10. Toluene  outer membrane porin transport
   Toluene [extracellular space] <=> Toluene [periplasm]
   Genes: WP_083578168.1 or WP_083578231.1

11. Uridine transport via diffusion (extracellular to periplasm)
   Uridine [extracellular space] <=> Uridine [periplasm]

12. Novobiocin transport via diffusion (extracellular to periplasm)
   Novobiocin [extracellular space] <=> Novobiocin [periplasm]
   Genes: none (spontaneous)

13. Novobiocin transport via TolC system
   H+ [periplasm] + Novobiocin [periplasm] => H+ [cytosol] + Novobiocin [extracellular space]
   Genes: (WP_073166053.1 and WP_073167665.1 and WP_073172884.1) or (WP_073167665.1 and WP_073172605.1 and WP_073172884.1)

14. Rifampin transport via diffusion (extracellular to periplasm)
   Rifampin [extracellular space] <=> Rifampin [periplasm]
   Genes: none (spontaneous)

15. Rifampin transport via TolC system
   H+ [periplasm] + Rifampin [periplasm] => H+ [cytosol] + Rifampin [extracellular space]
   Genes: (WP_073166053.1 and WP_073167665.1 and WP_073172884.1) or (WP_073167665.1 and WP_073172605.1 and WP_073172884.1)

Genes: WP_083578168.1, WP_083578231.1, WP_073165759.1, WP_073166053.1, WP_073167665.1, WP_073172884.1, WP_073172605.1